# Glycerophospholipid metabolism - Thermoleptolyngbya oregonensis
KEGG pathway tog00564
Organism: Thermoleptolyngbya oregonensis (Prokaryotes > Bacteria > Cyanobacteriota > Thermoleptolyngbya)
Derived from the reference map by orthology, which does not show that the pathway is active here.
Class: Metabolism > Lipid metabolism

[Reactions]
* Phosphatidate => CDP-diacylglycerol. CTP + Phosphatidate <=> Diphosphate + CDP-diacylglycerol (R01799, EC 2.7.7.41). Catalysed by phosphatidate cytidylyltransferase: HNI00_12615.
* 1,2-Diacyl-sn-glycerol => Phosphatidate. ATP + 1,2-Diacyl-sn-glycerol <=> ADP + Phosphatidate (R02240, EC 2.7.1.107). Catalysed by diacylglycerol kinase (ATP): HNI00_09760.
* sn-Glycero-3-phosphocholine => sn-Glycerol 3-phosphate + Choline. sn-Glycero-3-phosphocholine + H2O <=> Choline + sn-Glycerol 3-phosphate (R01030, EC 3.1.4.46). Catalysed by glycerophosphoryl diester phosphodiesterase: HNI00_17990.
* sn-Glycerol 3-phosphate <=> Glycerone phosphate. sn-Glycerol 3-phosphate + NAD+ <=> Glycerone phosphate + NADH + H+ (R00842, EC 1.1.1.94). Catalysed by glycerol-3-phosphate dehydrogenase (NAD(P)+): HNI00_07520.
* 1-Acyl-sn-glycerol 3-phosphate => Phosphatidate. Phosphatidate + CoA <=> 1-Acyl-sn-glycerol 3-phosphate + Acyl-CoA (R02241, EC 2.3.1.51). Catalysed by 1-acyl-sn-glycerol-3-phosphate acyltransferase: HNI00_18670.
* sn-Glycerol 3-phosphate <=> Glycerone phosphate. sn-Glycerol 3-phosphate + NADP+ <=> Glycerone phosphate + NADPH + H+ (R00844, EC 1.1.1.94). Catalysed by glycerol-3-phosphate dehydrogenase (NAD(P)+): HNI00_07520.
* sn-Glycerol 3-phosphate => 1-Acyl-sn-glycerol 3-phosphate. Acyl phosphate + sn-Glycerol 3-phosphate <=> 1-Acyl-sn-glycerol 3-phosphate + Orthophosphate (R12241, EC 2.3.1.275). Catalysed by acyl phosphate:glycerol-3-phosphate acyltransferase: plsY (HNI00_13960).
* sn-Glycero-3-phosphoethanolamine => Ethanolamine + sn-Glycerol 3-phosphate. sn-Glycero-3-phosphoethanolamine + H2O <=> Ethanolamine + sn-Glycerol 3-phosphate (R01470, EC 3.1.4.46). Catalysed by glycerophosphoryl diester phosphodiesterase: HNI00_17990.
* CDP-diacylglycerol => Phosphatidylglycerophosphate. CDP-diacylglycerol + sn-Glycerol 3-phosphate <=> CMP + Phosphatidylglycerophosphate (R01801, EC 2.7.8.5). Catalysed by CDP-diacylglycerol---glycerol-3-phosphate 3-phosphatidyltransferase: pgsA (HNI00_20780).
